Prostaglandin biosynthesis in Panurus biarmicus

Class: Lipid metabolism. Proteins placed by automatic annotation (unreviewed entries).

Member: prostaglandin-E synthase (EC 5.3.99.3). Genes: Ptges2 (PANBIA_R12890, A0A7K6MFG4)
  prostaglandin H2 = prostaglandin E2 [RHEA:12893]
  prostaglandin H2 = (12S)-hydroxy-(5Z,8E,10E)-heptadecatrienoate + malonaldehyde [RHEA:48644]
Member. Genes: Ptgs2 (PANBIA_R01987, A0A7K6MGY4)
  (9Z,12Z)-octadecadienoate + AH2 + O2 = (9R)-hydroxy-(10E,12Z)-octadecadienoate + A + H2O [RHEA:75447]
  (9Z,12Z)-octadecadienoate + AH2 + O2 = (9S)-hydroxy-(10E,12Z)-octadecadienoate + A + H2O [RHEA:75459]
  (9Z,12Z)-octadecadienoate + AH2 + O2 = (13S)-hydroxy-(9Z,11E)-octadecadienoate + A + H2O [RHEA:75451]
  (9Z,12Z)-octadecadienoate + AH2 + O2 = (13R)-hydroxy-(9Z,11E)-octadecadienoate + A + H2O [RHEA:75455]
Member. Genes: Ptgs1 (PANBIA_R10960, A0A7K6LZR4)
  (9Z,12Z)-octadecadienoate + AH2 + O2 = (13S)-hydroxy-(9Z,11E)-octadecadienoate + A + H2O [RHEA:75451]
  (9Z,12Z)-octadecadienoate + AH2 + O2 = (13R)-hydroxy-(9Z,11E)-octadecadienoate + A + H2O [RHEA:75455]
  (9Z,12Z)-octadecadienoate + AH2 + O2 = (9R)-hydroxy-(10E,12Z)-octadecadienoate + A + H2O [RHEA:75447]
  (9Z,12Z)-octadecadienoate + AH2 + O2 = (9S)-hydroxy-(10E,12Z)-octadecadienoate + A + H2O [RHEA:75459]
